Organism: Beta vulgaris subsp. vulgaris
Source: MapMan bin assignment (MapMan store resource 534)

Genes assigned to this bin (2):
- bv2_042860_ixzz
- bv3_070510_azad

MapMan bin: External stimuli response > light > UV-B light > transcriptional regulator (HY5)
Identifier: 26.1.3.2
Parent bin: External stimuli response > light > UV-B light
